Organism: Aggregatimonas sangjinii. Proteins placed by automatic annotation (unreviewed entries).

Member: phosphatidylglycerol--prolipoprotein diacylglyceryl transferase (EC 2.5.1.145). Genes: lgt (FGM00_12605, A0A5B7SVN8), lgt (FGM00_18465, A0A5B7SXI6)
  L-cysteinyl-[prolipoprotein] + a 1,2-diacyl-sn-glycero-3-phospho-(1'-sn-glycerol) = an S-1,2-diacyl-sn-glyceryl-L-cysteinyl-[prolipoprotein] + sn-glycerol 1-phosphate + H(+) [RHEA:56712]

Pathway: lipoprotein biosynthesis (diacylglyceryl transfer) (protein modification) in Aggregatimonas sangjinii.
